# Cytoskeleton organisation > cytoskeleton-plasma membrane-cell wall interface > integrin-like protein (AT14a)

Organism: Brachypodium distachyon
Source: MapMan bin assignment (PLAZA 5.0)

Genes assigned to this bin (1):
- LOC100831681 (UPF0496 protein 1)

Identifier: 20.6.1
Parent bin: Cytoskeleton organisation > cytoskeleton-plasma membrane-cell wall interface
